A KEGG organism pathway
Organism: Rhinopithecus bieti (black snub-nosed monkey) (Eukaryotes > Animals > Mammals > Primates)
Derived from the reference map by orthology, which does not show that the pathway is active here.

Genes:
* GET3 (108539604): ATPase ASNA1 [K01551; EC 7.3.2.7, 7.3.-.-]
* SRP14 (108526948): signal recognition particle 14 kDa protein [K03104]
* SRP19 (108512895): signal recognition particle 19 kDa protein isoform X1 [K03105]
* SRP54 (108538666): signal recognition particle 54 kDa protein [K03106; EC 3.6.5.4]
* SRP68 (108537371): signal recognition particle subunit SRP68 isoform X1 [K03107]
* SRP72 (108513492): signal recognition particle subunit SRP72 isoform X1 [K03108]
* SRP9 (108538735): signal recognition particle 9 kDa protein [K03109]
* OXA1L (108523577): mitochondrial inner membrane protein OXA1L [K03217]
* SEC61G (108522042): protein transport protein Sec61 subunit gamma [K07342]
* SEC61B (108512463): protein transport protein Sec61 subunit beta [K09481]
* HSPA5 (108531361): 78 kDa glucose-regulated protein [K09490; EC 5.6.1.10]
* SEC63 (108533818): translocation protein SEC63 homolog [K09540]
* IMMP1L (108537967): LOW QUALITY PROTEIN: mitochondrial inner membrane protease subunit 1 [K09647; EC 3.4.21.-]
* IMMP2L (108533771): mitochondrial inner membrane protease subunit 2 isoform X1 [K09648; EC 3.4.21.-]
* 108519219: LOW QUALITY PROTEIN: protein transport protein Sec61 subunit alpha-like [K10956]
* SEC61A1 (108537478): LOW QUALITY PROTEIN: protein transport protein Sec61 subunit alpha [K10956]
* SEC61A2 (108538528): protein transport protein Sec61 subunit alpha isoform X1 [K10956]
* SRPRB (108529875): signal recognition particle receptor subunit beta [K12272]
* SEC62 (108513145): translocation protein SEC62 [K12275]
* SPCS1 (108522330): signal peptidase complex subunit 1 [K12946; EC 3.4.-.-]
* 108514603: signal peptidase complex subunit 2 [K12947; EC 3.4.-.-]
* SPCS2 (108537630): signal peptidase complex subunit 2 [K12947; EC 3.4.-.-]
* SPCS3 (108534036): signal peptidase complex subunit 3 [K12948; EC 3.4.-.-]
* SEC11A (108537119): signal peptidase complex catalytic subunit SEC11A isoform X1 [K13280; EC 3.4.21.89]
* SEC11C (108541078): signal peptidase complex catalytic subunit SEC11C isoform X1 [K13280; EC 3.4.21.89]
* SRPRA (108542308): signal recognition particle receptor subunit alpha [K13431]
* SGTA (108537531): small glutamine-rich tetratricopeptide repeat-containing protein alpha [K16365]
* GET1 (108535028): tail-anchored protein insertion receptor [K22384]
* GET4 (108543613): Golgi to ER traffic protein 4 homolog [K23387]
* UBL4A (108518778): ubiquitin-like protein 4A [K23388]
* UBL4B (108528059): ubiquitin-like protein 4B [K23388]
* BAG6 (108520245): LOW QUALITY PROTEIN: large proline-rich protein BAG6 [K23390]
* TMEM208 (108515404): SRP-independent targeting protein 2 [K27164]

The pathway described above: Protein export - Rhinopithecus bieti (black snub-nosed monkey)
KEGG pathway rbb03060
Class: Genetic Information Processing > Folding, sorting and degradation

The protein export is the active transport of proteins from the cytoplasm to the exterior of the cell, or to the periplasmic compartment in Gram-negative bacteria. The sec dependent pathway is the general protein export system that transports newly synthesized proteins into or across the cell membrane. The translocation channel is formed from a conserved trimeric membrane protein complex, called the Sec61/SecY complex. The twin-arginine translocation (Tat) pathway is another protein transport system that transports folded proteins in bacteria, archaea, and chloroplasts. Many Tat systems comprise three functionally different membrane proteins, TatA, TatB, and TatC, but TatA and TatE seem to have overlapping functions, with TatA having by far the more important role.
